Glutamate metabolism in Coprococcus comes ERR1022354
Subsystem of AGORA2 Coprococcus comes ERR1022354, a genome-scale metabolic model of Coprococcus comes ERR1022354, version 2.01. It holds 7 reactions and 11 genes.

reaction | equation | compartment | EC | gene rule | PMID
GLUR: glutamate racemase | D-Glutamate <=> L-glutamate | cytosol | 5.1.1.3 | ERR1022354.contigs.RAST.CDS.3129 | -
GLNS: Glutamine Synthetase | ATP + L-glutamate + Ammonium => ADP + L-glutamine + H+ + phosphate | cytosol | 6.3.1.2 | (ERR1022354.contigs.RAST.CDS.2611 or ERR1022354.contigs.RAST.CDS.2612) or ERR1022354.contigs.RAST.CDS.133 | -
GLUN: glutaminase | L-glutamine + H2O => L-glutamate + Ammonium | cytosol | 1.4.1.13, 1.4.7.1, 3.5.1.2, 3.5.1.38, 4.3.3.6, 6.3.4.2, 6.3.5.2, 6.3.5.4, 6.3.5.5 | ERR1022354.contigs.RAST.CDS.680 or ERR1022354.contigs.RAST.CDS.1690 | -
GLUDy: glutamate dehydrogenase (NADP) | L-glutamate + H2O + NADP+ <=> 2-Oxoglutarate + H+ + NADPH + Ammonium | cytosol | 1.4.1.4 | ERR1022354.contigs.RAST.CDS.1356 | -
GLUOX: L-Glutamate:NADP+ oxidoreductase (transaminating) | 2 L-glutamate + NADP+ <=> 2-Oxoglutarate + L-glutamine + H+ + NADPH | cytosol | 1.4.1.13 | ERR1022354.contigs.RAST.CDS.3150 and (ERR1022354.contigs.RAST.CDS.3151 or ERR1022354.contigs.RAST.CDS.461) | -
P5CD: 1-pyrroline-5-carboxylate dehydrogenase | 1-Pyrroline-5-carboxylate + 2 H2O + NAD+ => L-glutamate + H+ + NADH | cytosol | 1.5.1.12 | ERR1022354.contigs.RAST.CDS.1915 | -
PUTA3: 1-pyrroline-5-carboxylate dehydrogenase | L-Glutamate 5-semialdehyde + H2O + NAD+ => L-glutamate + 2 H+ + NADH | cytosol | 1.5.1.12 | ERR1022354.contigs.RAST.CDS.1915 | -